# One carbon pool by folate - Priestia aryabhattai
KEGG pathway parh00670
Organism: Priestia aryabhattai (Prokaryotes > Bacteria > Bacilli > Priestia)
Derived from the reference map by orthology, which does not show that the pathway is active here.
Only part of this genome's gene assignments is listed here.
Class: Metabolism > Metabolism of cofactors and vitamins

C1-unit interconversion, prokaryotes (module M00140, partly present)
Step 1: Tetrahydrofolate <=> 5,10-Methylenetetrahydrofolate. 5,10-Methylenetetrahydrofolate + Glycine + H2O <=> Tetrahydrofolate + L-Serine (R00945, EC 2.1.2.1). Catalysed by glycine hydroxymethyltransferase: I5S86_25245.
Step 2: 5,10-Methylenetetrahydrofolate <=> 5,10-Methenyltetrahydrofolate. 5,10-Methylenetetrahydrofolate + NADP+ <=> 5,10-Methenyltetrahydrofolate + NADPH (R01220, EC 1.5.1.5). Catalysed by methylenetetrahydrofolate dehydrogenase (NADP+) / methenyltetrahydrofolate cyclohydrolase: folD (I5S86_09560), folD (I5S86_14525), folD (I5S86_28170).
Step 3: 5,10-Methenyltetrahydrofolate <=> 10-Formyltetrahydrofolate. 5,10-Methenyltetrahydrofolate + H2O <=> 10-Formyltetrahydrofolate + H+ (R01655, EC 3.5.4.9). Catalysed by methylenetetrahydrofolate dehydrogenase (NADP+) / methenyltetrahydrofolate cyclohydrolase: folD.
Step 4: 10-Formyltetrahydrofolate <=> Tetrahydrofolate. Reaction R00943.

Further reactions
- L-Cystathionine => L-Cysteine. L-Cystathionine + H2O <=> L-Cysteine + Ammonia + 2-Oxobutanoate (R01001, EC 4.4.1.1). Catalysed by cystathionine gamma-lyase: I5S86_22230.
- S-Adenosyl-L-homocysteine => L-Homocysteine. S-Adenosyl-L-homocysteine + H2O <=> Adenosine + L-Homocysteine (R00192, EC 3.13.2.1). Catalysed by adenosylhomocysteinase: I5S86_03335.
- 5-Methyltetrahydrofolate <=> Tetrahydrofolate. 5-Methyltetrahydrofolate + L-Homocysteine <=> Tetrahydrofolate + L-Methionine (R00946, EC 2.1.1.13). Catalysed by 5-methyltetrahydrofolate--homocysteine methyltransferase: metH (I5S86_10310).
- Tetrahydrofolate <=> 5,10-Methylenetetrahydrofolate. [Protein]-S8-aminomethyldihydrolipoyllysine + Tetrahydrofolate <=> Dihydrolipoylprotein + 5,10-Methylenetetrahydrofolate + Ammonia (R04125, EC 2.1.2.10). Catalysed by glycine cleavage system T protein (aminomethyltransferase): gcvT (I5S86_23860), gcvT (I5S86_27860).
- Dihydrofolate <=> Tetrahydrofolate. Tetrahydrofolate + NAD+ <=> Dihydrofolate + NADH + H+ (R00936, EC 1.5.1.3). Catalysed by dihydromonapterin reductase / dihydrofolate reductase: folM (I5S86_04960).
- Dihydrofolate <=> Tetrahydrofolate. Tetrahydrofolate + NADP+ <=> Dihydrofolate + NADPH + H+ (R00939, EC 1.5.1.3). Catalysed by dihydromonapterin reductase / dihydrofolate reductase: folM.
- 5,10-Methenyltetrahydrofolate => Folinic acid. Folinic acid <=> 5,10-Methenyltetrahydrofolate + H2O (R02300, EC 2.1.2.10). Catalysed by glycine cleavage system T protein (aminomethyltransferase): gcvT.
- 5,10-Methenyltetrahydrofolate => Tetrahydrofolate. 5'-Phosphoribosylglycinamide + 5,10-Methenyltetrahydrofolate + H2O <=> 5'-Phosphoribosyl-N-formylglycinamide + Tetrahydrofolate (R04326, EC 2.1.2.2). Catalysed by phosphoribosylglycinamide formyltransferase 1: purN (I5S86_07180).
- 10-Formyltetrahydrofolate => Tetrahydrofolate. 10-Formyltetrahydrofolate + H2O <=> Formate + Tetrahydrofolate (R00944, EC 3.5.1.10). Catalysed by formyltetrahydrofolate deformylase: purU (I5S86_06075), purU (I5S86_14530), purU (I5S86_27225), purU (I5S86_28165).
- 10-Formyltetrahydrofolate <=> Tetrahydrofolate. 10-Formyltetrahydrofolate + 5'-Phosphoribosylglycinamide <=> Tetrahydrofolate + 5'-Phosphoribosyl-N-formylglycinamide (R04325, EC 2.1.2.2). Catalysed by phosphoribosylglycinamide formyltransferase 1: purN.
- 10-Formyltetrahydrofolate <=> Tetrahydrofolate. 10-Formyltetrahydrofolate + 1-(5'-Phosphoribosyl)-5-amino-4-imidazolecarboxamide <=> Tetrahydrofolate + 1-(5'-Phosphoribosyl)-5-formamido-4-imidazolecarboxamide (R04560, EC 2.1.2.3). Catalysed by phosphoribosylaminoimidazolecarboxamide formyltransferase / IMP cyclohydrolase: purH (I5S86_25765).

Other genes on the map
- lpdA (I5S86_00470): dihydrolipoyl dehydrogenase [K00382; EC 1.8.1.4]
- lpdA (I5S86_20385): dihydrolipoyl dehydrogenase [K00382; EC 1.8.1.4]
- lpdA (I5S86_21445): dihydrolipoyl dehydrogenase [K00382; EC 1.8.1.4]
- gcvH (I5S86_23845): glycine cleavage system H protein [K02437]
- gcvH (I5S86_27855): glycine cleavage system H protein [K02437]
